A KEGG organism pathway
Organism: Fulvivirga lutea (Prokaryotes > Bacteria > Bacteroidota > Fulvivirga)
Genes are placed on KEGG's reference pathway by orthology. The organism may not use every step.

[Reactions]
* Cyclohexane-1-carboxylate => trans-4-Hydroxycyclohexanecarboxylate. Cyclohexane-1-carboxylate + 2 Reduced ferredoxin + Oxygen + 2 H+ <=> trans-4-Hydroxycyclohexanecarboxylate + 2 Oxidized ferredoxin + H2O (R13327, EC 1.14.15.40). Catalysed by ferredoxin, 2Fe-2S: JR347_01535.
* 2-Hydroxymuconate semialdehyde => 2-Hydroxymuconate. 2-Hydroxymuconate semialdehyde + NAD+ + H2O <=> 2-Hydroxymuconate + NADH + H+ (R02762, EC 1.2.1.85). Catalysed by aminomuconate-semialdehyde/2-hydroxymuconate-6-semialdehyde dehydrogenase: JR347_00135.
* 3-Oxoadipyl-CoA => Succinyl-CoA + Acetyl-CoA. Succinyl-CoA + Acetyl-CoA <=> CoA + 3-Oxoadipyl-CoA (R00829, EC 2.3.1.16). Catalysed by acetyl-CoA acyltransferase: JR347_03340.
* 3-Hydroxypimeloyl-CoA => 3-Oxopimeloyl-CoA. 3-Hydroxypimeloyl-CoA + NAD+ <=> 3-Oxopimeloyl-CoA + NADH + H+ (R05305, EC 1.1.1.35). Catalysed by 3-hydroxyacyl-CoA dehydrogenase: JR347_03345.
* 3-Oxopimeloyl-CoA => Glutaryl-CoA. 3-Oxopimeloyl-CoA + CoA <=> Glutaryl-CoA + Acetyl-CoA (R05586, EC 2.3.1.16). Catalysed by acetyl-CoA acyltransferase: JR347_03340.
* Glutaryl-CoA => Crotonoyl-CoA. Glutaryl-CoA + Electron-transferring flavoprotein <=> Crotonoyl-CoA + Reduced electron-transferring flavoprotein + CO2 (R02488, EC 1.3.8.6). Catalysed by glutaryl-CoA dehydrogenase: JR347_14385.
* Crotonoyl-CoA => (S)-3-Hydroxybutanoyl-CoA. (S)-3-Hydroxybutanoyl-CoA <=> Crotonoyl-CoA + H2O (R03026, EC 4.2.1.17). Catalysed by enoyl-CoA hydratase: JR347_00925.
* (S)-3-Hydroxybutanoyl-CoA => Acetoacetyl-CoA. (S)-3-Hydroxybutanoyl-CoA + NADP+ <=> Acetoacetyl-CoA + NADPH + H+ (R01976, EC 1.1.1.157). Catalysed by 3-hydroxybutyryl-CoA dehydrogenase: JR347_04750, JR347_05870, JR347_10575, JR347_13805.
* Acetoacetyl-CoA => Acetyl-CoA. 2 Acetyl-CoA <=> CoA + Acetoacetyl-CoA (R00238, EC 2.3.1.16, 2.3.1.9). Catalysed by acetyl-CoA C-acetyltransferase: JR347_11600; acetyl-CoA acyltransferase: JR347_03340.

The pathway described above: Benzoate degradation - Fulvivirga lutea
KEGG pathway fuv00362
Class: Metabolism > Xenobiotics biodegradation and metabolism
